D-Alanine metabolism in unclassified Eggerthella (metagenomic species pangenome msp_0940)
Subsystem of Gut microbiome atlas model msp_0940, a genome-scale metabolic model of unclassified Eggerthella (metagenomic species pangenome msp_0940). It holds 3 reactions.
The model file names no subsystems; reactions are grouped by the subsystem or pathway that their identifiers have in BiGG, VMH, KEGG or MetaCyc, so a group may be only a fragment of its pathway.

- L-Alanine <-> D-Alanine in the cytosol. L-Alanine racemase (EC 5.1.1.1), no gene assigned.
- 2-Oxoglutarate + D-Alanine <-> Pyruvate + D-Glutamate in the cytosol. D-Alanine:2-oxoglutarate aminotransferase (EC 2.6.1.21), no gene assigned.
- ATP + 2 D-Alanine -> ADP + Phosphate + H+ + Ala-Ala in the cytosol. D-AlanineD-Alanine ligase (ADP-forming) (EC 6.3.2.4), no gene assigned.